Pathway: Nitrotoluene degradation - Methanocaldococcus jannaschii
KEGG pathway mja00633
Organism: Methanocaldococcus jannaschii (Prokaryotes > Archaea > Methanobacteriota > Methanocaldococcus)
The steps and any description are KEGG's general ones. This genome's genes are matched to them by orthology.
Class: Metabolism > Xenobiotics biodegradation and metabolism

[Reactions]
* 2,4-Diamino-6-nitrotoluene <=> 2,4-Diamino-6-hydroxylaminotoluene (R08034, EC 1.2.7.1, 1.2.7.4). Catalysed by pyruvate ferredoxin oxidoreductase alpha subunit: MJ_0267; pyruvate ferredoxin oxidoreductase beta subunit: MJ_0266; pyruvate ferredoxin oxidoreductase delta subunit: MJ_0268; pyruvate ferredoxin oxidoreductase gamma subunit: MJ_0269; anaerobic carbon-monoxide dehydrogenase iron sulfur subunit: MJ_0264, MJ_0265; anaerobic carbon-monoxide dehydrogenase catalytic subunit: MJ_0728.
